7,8-dihydroneopterin triphosphate biosynthesis in Modestobacter versicolor

Class: Cofactor biosynthesis. Proteins placed by automatic annotation (unreviewed entries).

Sub-pathway: 7,8-dihydroneopterin triphosphate from GTP
Step 1 of 1: GTP cyclohydrolase I (EC 3.5.4.16). Genes: folE (DMO24_18820, A0A323V6U7)
  GTP + H2O = 7,8-dihydroneopterin 3'-triphosphate + formate + H(+) [RHEA:17473]
